A KEGG organism pathway
Organism: Pseudooceanicola spongiae (Prokaryotes > Bacteria > Alphaproteobacteria > Pseudooceanicola)
The steps and any description are KEGG's general ones. This genome's genes are matched to them by orthology.

Interactions and regulation (reference wiring, genes placed by orthology):
- Key: -> activation, -| inhibition, => induced expression, =| repressed expression, --- binding, -+- dissociation, ..> indirect effect, -/- lost interaction, ... state change.
- Orthophosphate is linked to F3W81_04350 [phoR] (relation type not given)
- F3W81_04350 [phoR] -> phoB (phosphorylation)
- phoB => F3W81_09040 [ALP]
- Potassium cation is linked to F3W81_03995 [envZ] (relation type not given)
- F3W81_03995 [envZ] -> F3W81_15785 [ompR] (phosphorylation)
- Potassium cation -> F3W81_07985 [kdpD]
- F3W81_07985 [kdpD] -> F3W81_07990 [kdpE] (phosphorylation)
- F3W81_07990 [kdpE] => kdpA; kdpB; F3W81_07980 [kdpC]
- F3W81_07905 [tctE] -> F3W81_07910 [tctD] (phosphorylation)
- F3W81_07910 [tctD] => F3W81_04460 [tctA] group (F3W81_04460 [tctA], F3W81_07925 [tctA], F3W81_14875 [tctA], F3W81_16440 [tctA], F3W81_16765 [tctA], F3W81_17040 [tctA], F3W81_19290 [tctA], F3W81_17630 [tctA]); F3W81_04465 [tctB] group (F3W81_04465 [tctB], F3W81_07920 [tctB], F3W81_16760 [tctB], F3W81_19285 [tctB]); F3W81_04470 [tctC] group (F3W81_04470 [tctC], F3W81_07915 [tctC], F3W81_16430 [tctC], F3W81_16755 [tctC], F3W81_17625 [tctC], F3W81_14865 [tctC], F3W81_19280 [tctC])
- F3W81_10670 [glnD] -> F3W81_02175 [glnB]
- F3W81_02175 [glnB] -> F3W81_03470 [glnL]
- F3W81_03470 [glnL] -> F3W81_03475 [glnG] (phosphorylation)
- F3W81_03475 [glnG] => glnA group (glnA, F3W81_08680 [glnA], F3W81_08690 [glnA], F3W81_18445 [glnA])
- Nitrogen is linked to F3W81_03470 [glnL] and F3W81_03480 [ntrY] (relation type not given)
- F3W81_03480 [ntrY] -> F3W81_03485 [ntrX] (phosphorylation)
- Succinate/(S)-Malate/L-Aspartate is linked to F3W81_04125 [dctB]/F3W81_06975 [dctB] (relation type not given)
- F3W81_04125 [dctB]/F3W81_06975 [dctB] -> F3W81_06970 [dctD] (phosphorylation)
- F3W81_12630 [chvG] -> F3W81_12635 [chvI] (phosphorylation)
- the complex of F3W81_04825 [cheA] + F3W81_01440 [mcp] group (F3W81_01440 [mcp], F3W81_04035 [mcp], F3W81_04255 [mcp], F3W81_04535 [mcp], F3W81_05165 [mcp], F3W81_06045 [mcp], F3W81_08255 [mcp], F3W81_10715 [mcp], F3W81_11740 [mcp], F3W81_16720 [mcp]) + F3W81_04830 [cheW] -> F3W81_04820 [cheY]/F3W81_04840 [cheY]; cheB/F3W81_16645 [cheBR] (phosphorylation)
- cheB/F3W81_16645 [cheBR] -| F3W81_01440 [mcp] group (demethylation)
- F3W81_04835 [cheR]/F3W81_16645 [cheBR] -> F3W81_01440 [mcp] group (methylation)
- F3W81_05325 [cckA]/F3W81_16635 [cckA] -> F3W81_04735 [chpT] (phosphorylation)
- F3W81_04735 [chpT] -> F3W81_05180 [ctrA]/F3W81_12185 [ctrA] (phosphorylation)
- F3W81_08180 [pleD] is linked to 3',5'-Cyclic diGMP (relation type not given)
- Oxygen is linked to F3W81_14440 [fixL]/F3W81_18820 [fixL] (relation type not given)
- F3W81_15010 [regB] -> F3W81_15000 [regA] (phosphorylation)
- F3W81_15000 [regA] => F3W81_09475 [CYC]/F3W81_17285 [CYC]; petA; F3W81_14105 [CYTB]; F3W81_14110 [CYC1]; ccoN; ccoO; F3W81_17335 [ccoQ]; ccoP; F3W81_13785 [cydA]; cydB
- F3W81_16680 [two-component system, sensor histidine kinase] -> F3W81_15210 [hptB] (phosphorylation)

Genes:
- F3W81_04350: two-component sensor histidine kinase [K07636; EC 2.7.13.3]
- phoB (F3W81_04380): phosphate regulon transcriptional regulatory protein PhoB [K07657]
- F3W81_09040: alkaline phosphatase [K01077; EC 3.1.3.1]
- F3W81_15770: alkaline phosphatase [K01113; EC 3.1.3.1]
- F3W81_04355: phosphonate ABC transporter substrate-binding protein [K02040]
- F3W81_15350: OmpA family protein [K02040]
- F3W81_03995: HAMP domain-containing protein [K07638; EC 2.7.13.3]
- F3W81_15785: response regulator [K07659]
- F3W81_09750: Do family serine endopeptidase [K04771; EC 3.4.21.107]
- F3W81_14325: flagellin [K02406]
- motA (F3W81_14235): flagellar motor stator protein MotA [K02556]
- F3W81_07985: DUF4118 domain-containing protein [K07646; EC 2.7.13.3]
- F3W81_07990: response regulator [K07667]
- kdpA (F3W81_07975): potassium-transporting ATPase subunit A [K01546]
- kdpB (F3W81_07970): potassium-transporting ATPase subunit KdpB [K01547; EC 7.2.2.6]
- F3W81_07980: potassium-transporting ATPase subunit C [K01548]
- F3W81_07905: HAMP domain-containing protein [K07649; EC 2.7.13.3]
- F3W81_07910: response regulator [K07774]
- F3W81_04460: tripartite tricarboxylate transporter permease [K07793]
- F3W81_07925: tripartite tricarboxylate transporter permease [K07793]
- F3W81_14875: C4-dicarboxylate ABC transporter permease [K07793]
- F3W81_16440: hypothetical protein [K07793]
- F3W81_16765: C4-dicarboxylate ABC transporter permease [K07793]
- F3W81_17040: tripartite tricarboxylate transporter permease [K07793]
- F3W81_19290: hypothetical protein [K07793]
- F3W81_17630: tricarboxylate transporter [K07793]
- F3W81_04465: tripartite tricarboxylate transporter TctB family protein [K07794]
- F3W81_07920: tripartite tricarboxylate transporter TctB family protein [K07794]
- F3W81_16760: hypothetical protein [K07794]
- F3W81_19285: tripartite tricarboxylate transporter [K07794]
- F3W81_04470: tripartite tricarboxylate transporter substrate binding protein [K07795]
- F3W81_07915: tripartite tricarboxylate transporter substrate binding protein [K07795]
- F3W81_16430: tripartite tricarboxylate transporter substrate binding protein [K07795]
- F3W81_16755: tripartite tricarboxylate transporter substrate binding protein [K07795]
- F3W81_17625: tricarboxylate transporter [K07795]
- F3W81_14865: tripartite tricarboxylate transporter substrate binding protein [K07795]
- F3W81_19280: ABC transporter substrate-binding protein [K07795]
- F3W81_04705: heme A synthase [K02259; EC 1.17.99.9]
- dnaA (F3W81_14385): chromosomal replication initiator protein DnaA [K02313]
- F3W81_04105: DUF2156 domain-containing protein [K14205; EC 2.3.2.3]
- mprF (F3W81_19325): bifunctional lysylphosphatidylglycerol flippase/synthetase MprF [K14205; EC 2.3.2.3]
- F3W81_12630: HAMP domain-containing protein [K14980; EC 2.7.13.3]
- F3W81_12635: response regulator [K14981]
- F3W81_18760: CoA ester lyase [K01644; EC 4.1.3.34]
- F3W81_05680: response regulator [K07684]
- F3W81_10670: [protein-PII] uridylyltransferase [K00990; EC 2.7.7.59]
- F3W81_02175: P-II family nitrogen regulator [K04751]
- F3W81_03470: PAS domain-containing protein [K07708; EC 2.7.13.3]
- F3W81_03475: response regulator [K07712]
- glnA (F3W81_02170): type I glutamate--ammonia ligase [K01915; EC 6.3.1.2]
- F3W81_08680: glutamine synthetase [K01915; EC 6.3.1.2]
- F3W81_08690: glutamine synthetase [K01915; EC 6.3.1.2]
- F3W81_18445: glutamine synthetase [K01915; EC 6.3.1.2]
- F3W81_03480: HAMP domain-containing protein [K13598; EC 2.7.13.3]
- F3W81_03485: response regulator [K13599]
- F3W81_00800: acetyl-CoA C-acetyltransferase [K00626; EC 2.3.1.9]
- F3W81_13555: acetyl-CoA C-acyltransferase [K00626; EC 2.3.1.9]
- F3W81_15925: acetyl-CoA C-acyltransferase [K00626; EC 2.3.1.9]
- F3W81_16165: acetyl-CoA C-acyltransferase [K00626; EC 2.3.1.9]
- F3W81_20140: acetyl-CoA C-acyltransferase [K00626; EC 2.3.1.9]
- F3W81_04125: sensor histidine kinase [K10125; EC 2.7.13.3]
- F3W81_06975: sensor histidine kinase [K10125; EC 2.7.13.3]
- F3W81_06970: response regulator [K10126]
- F3W81_04835: protein-glutamate O-methyltransferase CheR [K00575; EC 2.1.1.80]
- F3W81_16645: histidine kinase [K13924; EC 2.1.1.80, 3.1.1.61]
- F3W81_01440: HAMP domain-containing protein [K03406]
- F3W81_04035: HAMP domain-containing protein [K03406]
- F3W81_04255: PAS domain-containing protein [K03406]
- F3W81_04535: HAMP domain-containing protein [K03406]
- F3W81_05165: chemotaxis protein [K03406]
- F3W81_06045: HAMP domain-containing protein [K03406]
- F3W81_08255: PAS domain S-box protein [K03406]
- F3W81_10715: PAS domain S-box protein [K03406]
- F3W81_11740: PAS domain S-box protein [K03406]
- F3W81_16720: hypothetical protein [K03406]
- F3W81_04830: chemotaxis protein CheW [K03408]
- F3W81_04825: chemotaxis protein CheA [K03407; EC 2.7.13.3]
- F3W81_04820: response regulator [K03413]
- F3W81_04840: response regulator [K03413]
- cheB (F3W81_04260): chemotaxis-specific protein-glutamate methyltransferase CheB [K03412; EC 3.1.1.61, 3.5.1.44]
- F3W81_08180: diguanylate cyclase [K02488; EC 2.7.7.65]
- F3W81_05325: response regulator [K13587; EC 2.7.13.3]
- F3W81_16635: response regulator [K13587; EC 2.7.13.3]
- F3W81_04735: histidine phosphotransferase [K13588]
- F3W81_05180: response regulator [K13584]
- F3W81_12185: response regulator [K13584]
- F3W81_06960: DctP family TRAP transporter solute-binding subunit [K11688]
- F3W81_03725: TRAP transporter small permease subunit [K11689]
- F3W81_04505: TRAP transporter small permease subunit [K11689]
- F3W81_06955: TRAP transporter small permease subunit [K11689]
- F3W81_00010: TRAP transporter large permease subunit [K11690]
- F3W81_00580: TRAP transporter large permease subunit [K11690]
- F3W81_01150: TRAP transporter large permease subunit [K11690]
- F3W81_04400: TRAP transporter large permease subunit [K11690]
- F3W81_04500: TRAP transporter large permease subunit [K11690]
- F3W81_06950: TRAP transporter large permease subunit [K11690]
- F3W81_12705: TRAP transporter large permease subunit [K11690]
- F3W81_16945: TRAP transporter large permease subunit [K11690]
- F3W81_20580: TRAP transporter large permease subunit [K11690]
- F3W81_20605: TRAP transporter large permease subunit [K11690]
- F3W81_14440: PAS domain S-box protein [K14986; EC 2.7.13.3]
- F3W81_18820: PAS domain S-box protein [K14986; EC 2.7.13.3]
- F3W81_15010: ActS/PrrB/RegB family redox-sensitive histidine kinase [K15011; EC 2.7.13.3]
- F3W81_15000: ActR/PrrA/RegA family redox response regulator transcription factor [K15012]
- petA (F3W81_14100): ubiquinol-cytochrome c reductase iron-sulfur subunit [K00411; EC 7.1.1.8]
- F3W81_14105: cytochrome b [K00412]
- F3W81_14110: cytochrome c1 [K00413]
- F3W81_09475: c-type cytochrome [K08738]
- F3W81_17285: c-type cytochrome [K08738]
- ccoN (F3W81_17325): cytochrome-c oxidase, cbb3-type subunit I [K00404; EC 7.1.1.9]
- ccoO (F3W81_17330): cytochrome-c oxidase, cbb3-type subunit II [K00405]
- F3W81_17335: CcoQ/FixQ family Cbb3-type cytochrome c oxidase assembly chaperone [K00407]
- ccoP (F3W81_17340): cytochrome-c oxidase, cbb3-type subunit III [K00406]
- F3W81_13785: cytochrome ubiquinol oxidase subunit I [K00425; EC 7.1.1.7]
- cydB (F3W81_13790): cytochrome d ubiquinol oxidase subunit II [K00426; EC 7.1.1.7]
- F3W81_09850: TolC family outer membrane protein [K12340]
- F3W81_08120: polysaccharide export protein [K01991]
- F3W81_10985: polysaccharide biosynthesis protein [K01991]
- F3W81_18260: low molecular weight phosphotyrosine protein phosphatase [K25307; EC 3.1.3.48]
- F3W81_16680: hybrid sensor histidine kinase/response regulator [K20975; EC 2.7.13.3]
- F3W81_15210: Hpt domain-containing protein [K20976]

Compounds on the reference map, across all species:
Oxygen; Orthophosphate; L-Glutamate; D-Glucose; Manganese; Oxaloacetate; Zinc cation; Succinate; L-Aspartate; L-Glutamine; Copper; Nitrite; D-Glucose 6-phosphate; Fumarate; (S)-Malate; Citrate; Acetoacetate; CO; Potassium cation; Nitrate; Hydrogen; Nickel; Magnesium cation; Ubiquinone; Nitric oxide; L-Noradrenaline; Nitrogen; L-Adrenaline; Menaquinone; L-Fucose; Trimethylamine N-oxide; Bacitracin; Tetrathionate; (3R)-3-Hydroxydodecanoyl-[acyl-carrier protein]; 2-Demethylmenaquinone; Fe-enterobactin; Vancomycin; Lead; Polymyxin B; N-(3-(S)-Hydroxybutyryl)homoserine lactone; 3-Hydroxy-palmitic acid methyl ester; Ramoplanin A2; Colistin sulfate; Fe3+; AI-2; 3',5'-Cyclic diGMP; CAI-1; 12-Methyltetradecanoic acid; cis-11-Methyl-2-dodecenoic acid; AIP-1; CSP; AIP-2; AIP-3; AIP-4; AgrD1 peptide

This pathway is Two-component system - Pseudooceanicola spongiae.
KEGG pathway pshq02020
Class: Environmental Information Processing > Signal transduction

Two-component signal transduction systems enable bacteria to sense, respond, and adapt to changes in their environment or in their intracellular state. Each two-component system consists of a sensor protein-histidine kinase (HK) and a response regulator (RR). In the prototypical two-component pathway, the sensor HK phosphorylates its own conserved His residue in response to a signal(s) in the environment. Subsequently, the phosphoryl group of HK is transferred onto a specific Asp residue on the RR. The activated RR can then effect changes in cellular physiology, often by regulating gene expression. Two-component pathways thus often enable cells to sense and respond to stimuli by inducing changes in transcription.

Related pathways:
- Oxidative phosphorylation; Peptidoglycan biosynthesis; Nitrogen metabolism; Bacterial chemotaxis; Flagellar assembly; Bacterial secretion system
